MapMan bin: RNA biosynthesis > transcriptional regulation > MYB  transcription factor superfamily > transcription factor (GARP)
Species: Physcomitrium patens
Database: MapMan bin assignment (PLAZA 5.0)
Identifier: 15.5.2.3
Parent bin: RNA biosynthesis > transcriptional regulation > MYB  transcription factor superfamily

Genes assigned to this bin (39):
LOC112273244, LOC112273624, LOC112273692, LOC112273948, LOC112274972, LOC112275552, LOC112275647, LOC112275707, LOC112275961, LOC112276486, LOC112277984, LOC112278165, LOC112279436, LOC112280132, LOC112280139, LOC112280231, LOC112280285, LOC112280843, LOC112281447, LOC112281493, LOC112281722, LOC112284183, LOC112285891, LOC112286102, LOC112286366,
LOC112287742, LOC112288619, LOC112289587, LOC112289787, LOC112290437, LOC112290872, LOC112291273, LOC112292053, LOC112294460, LOC112295633, LOC112295835, Pp3c22_8210, Pp3c22_8217, Pp3c3_34700
